EMBL GEMs Defluviimonas alba cai42: Nucleotides and nucleic acids
Organism: Defluviimonas alba cai42
6 reactions and 5 genes.
The model file names no subsystems; reactions are grouped by the subsystem or pathway that their identifiers have in BiGG, VMH, KEGG or MetaCyc, so a group may be only a fragment of its pathway.

- H2O + 3'-AMP -> Adenosine + Phosphate in the cytosol. 3  nucleotidase  3  AMP (EC 3.1.3.6), encoded by WP_084739963.1.
- H2O + 3'-UMP -> Phosphate + Uridine in the cytosol. 3  nucleotidase  3  UMP (EC 3.1.3.6), encoded by WP_084739963.1.
- H2O + 3'-cmp -> Cytidine + Phosphate in the cytosol. 3  nucleotidase  3  cMP (EC 3.1.3.6), encoded by WP_084739963.1.
- H2O + 3'-GMP -> Guanosine + Phosphate in the cytosol. 3  nucleotidase  guanosine 3  phosphate (EC 3.1.3.6), encoded by WP_084739963.1.
- ATP + N2-Formyl-N1-(5-phospho-D-ribosyl)glycinamide + L-Glutamine + H2O -> ADP + 2-(Formamido)-N1-(5-phospho-D-ribosyl)acetamidine + L-Glutamate + 2 H+ + Phosphate in the cytosol. Phosphoribosylformylglycinamidine synthase (EC 6.3.5.3), encoded by WP_066812196.1 and WP_066812862.1 and WP_066818297.1.
- 2 H2O + O2 + Urate -> Allantoin + CO2 + Hydrogen peroxide in the cytosol. Uricase (EC 1.7.3.3), encoded by WP_066809540.1.